Organism: Mus musculus (translated from human by orthology)

Regulation collected from pathway and interaction resources:
- Signalling regulators without a cited paper, each inhibits [this gene product]: Casp8, Ikbke [KEGG]
- Signalling regulators without a cited paper, each activates [this gene product]: Spata2l [KEGG]

Target: Slc25a32
Identifier: Q8BMG8
Protein name: Solute carrier family 25 member 32